UMP biosynthesis via de novo pathway in Rhodoplanes roseus

Class: Pyrimidine metabolism. Proteins placed by automatic annotation (unreviewed entries).

Sub-pathway: (S)-dihydroorotate from bicarbonate
Step 1 of 3: carbamoyl-phosphate synthase (glutamine-hydrolyzing) (EC 6.3.5.5); glutaminase (EC 3.5.1.2). Genes: carA (CH341_09225, A0A327KZX9)
  hydrogencarbonate + L-glutamine + 2 ATP + H2O = carbamoyl phosphate + L-glutamate + 2 ADP + phosphate + 2 H(+) [RHEA:18633]
  L-glutamine + H2O = L-glutamate + NH4(+) [RHEA:15889]
Step 1 of 3: carbamoyl-phosphate synthase (glutamine-hydrolyzing) (EC 6.3.5.5); carbamoyl-phosphate synthase (ammonia) (EC 6.3.4.16). Genes: carB (CH341_27980, A0A327KI15)
  hydrogencarbonate + L-glutamine + 2 ATP + H2O = carbamoyl phosphate + L-glutamate + 2 ADP + phosphate + 2 H(+) [RHEA:18633]
  hydrogencarbonate + NH4(+) + 2 ATP = carbamoyl phosphate + 2 ADP + phosphate + 2 H(+) [RHEA:18029]
Step 2 of 3: aspartate carbamoyltransferase (EC 2.1.3.2). Genes: pyrB (CH341_03085, A0A327LCW0)
  carbamoyl phosphate + L-aspartate = N-carbamoyl-L-aspartate + phosphate + H(+) [RHEA:20013]
Step 3 of 3: dihydroorotase (EC 3.5.2.3). Genes: pyrC (CH341_10680, A0A327L1M7), pyrC (CH341_04870, A0A327L2T2)
  (S)-dihydroorotate + H2O = N-carbamoyl-L-aspartate + H(+) [RHEA:24296]

Sub-pathway: orotate from (S)-dihydroorotate (quinone route)
Step 1 of 1: dihydroorotate dehydrogenase (quinone) (EC 1.3.5.2). Genes: CH341_15320 (A0A327KYT6)
  (S)-dihydroorotate + a quinone = orotate + a quinol [RHEA:30187]

Sub-pathway: UMP from orotate
Step 1 of 2: orotate phosphoribosyltransferase (EC 2.4.2.10). Genes: pyrE (CH341_09085, A0A327L334)
  orotidine 5'-phosphate + diphosphate = orotate + 5-phospho-alpha-D-ribose 1-diphosphate [RHEA:10380]
Step 2 of 2: orotidine-5'-phosphate decarboxylase (EC 4.1.1.23). Genes: pyrF (CH341_05370, A0A327L478)
  orotidine 5'-phosphate + H(+) = UMP + CO2 [RHEA:11596]

Not placed at a step:
Member. Genes: pyrD (CH341_23095, A0A327KS32)
  (S)-dihydroorotate + A = orotate + AH2 [RHEA:18073]
Member: dihydrouracil dehydrogenase (NAD(+)) (EC 1.3.1.1). Genes: CH341_27500 (A0A327KKK1)
  5,6-dihydrouracil + NAD(+) = uracil + NADH + H(+) [RHEA:20189]
  5,6-dihydrothymine + NAD(+) = thymine + NADH + H(+) [RHEA:28791]
Member: dihydrouracil dehydrogenase (NAD(+)) (EC 1.3.1.1). Genes: CH341_13905 (A0A327L772)
  5,6-dihydrothymine + NAD(+) = thymine + NADH + H(+) [RHEA:28791]
  5,6-dihydrouracil + NAD(+) = uracil + NADH + H(+) [RHEA:20189]
Other members. Genes: CH341_12670 (A0A327L1N4), CH341_12275 (A0A327L1Y9)
